MapMan bin: Protein biosynthesis > organelle machinery > plastidial ribosome > small ribosomal subunit proteome > component psRPS3
Species: Hordeum vulgare
Database: MapMan bin assignment (PLAZA 5.0)
Identifier: 17.7.2.2.3
Parent bin: Protein biosynthesis > organelle machinery > plastidial ribosome > small ribosomal subunit proteome

Genes assigned to this bin (2):
- Horvu_MOREX_Un01G091900
- Horvu_MOREX_2H01G373200
